Organism: Halodesulfurarchaeum formicicum HTSR1, genome GCF_001767315.1 (Euryarchaeota); 3 of 7 orthologous groups of one pathway present.

- Dcd, dCTP deaminase (COG0717; EC 3.5.4.13): HTSR_RS07245 (WP_070365333.1, 196 aa), HTSR_RS07725 (WP_070365421.1, 162 aa)
  dCTP + H2O + H(+) = dUTP + NH4(+)
- ThyA, Thymidylate synthase (COG0207; EC 2.1.1.45): HTSR_RS00145 (WP_070364027.1, 331 aa)
  dUMP + (6R)-5,10-methylene-5,6,7,8-tetrahydrofolate = 7,8-dihydrofolate + dTMP
- Tmk, Thymidylate kinase (COG0125; EC 2.7.4.9): HTSR_RS09695 (WP_070365782.1, 196 aa)
  dTMP + ATP = dTDP + ADP
Not found in this genome: NrdD (COG1328), Dut (COG0756), Dut2 (COG4508), ThyX (COG1351)

Pathway or system: Thymidylate biosynthesis.
